Organism: Azotobacter vinelandii DJ ATCC BAA-1303, genome GCF_000021045.1 (Gammaproteobacteria); 7 of 8 orthologous groups of one pathway present.

- CysN, Sulfate adenylyltransferase large subunit (COG2895; EC 2.7.7.4): AVIN_RS05900 (WP_012699944.1, 633 aa)
- CysC, Adenylylsulfate kinase (COG0529; EC 2.7.1.25): AVIN_RS00295 (WP_012698745.1, 198 aa), AVIN_RS05900 (WP_012699944.1, 633 aa), AVIN_RS07440 (WP_012700248.1, 197 aa), AVIN_RS24915 (WP_012701046.1, 201 aa)
- CysH, Phosphoadenylyl sulfate (PAPS) reductase (COG0175; EC 1.8.4.8): AVIN_RS05895 (WP_012699943.1, 305 aa), AVIN_RS10565 (WP_012700901.1, 244 aa)
- CysJ, Sulfite reductase alpha subunit (flavoprotein) (COG0369; EC 1.8.1.2): AVIN_RS05605 (WP_012699884.1, 513 aa), AVIN_RS05640 (WP_012699891.1, 783 aa)
- CysI, Sulfite reductase beta subunit (hemoprotein) (COG0155; EC 1.8.1.2): AVIN_RS12560 (WP_012701314.1, 552 aa)
- CysE, Serine acetyltransferase (COG1045; EC 2.3.1.30): AVIN_RS00815 (WP_012698856.1, 265 aa), AVIN_RS09630 (WP_012700704.1, 327 aa), AVIN_RS18415 (WP_041807388.1, 258 aa)
- CysK, Cysteine synthase (COG0031; EC 2.5.1.47): AVIN_RS14935 (WP_012701826.1, 325 aa), AVIN_RS16910 (WP_012702229.1, 299 aa)
Not found in this genome: MET3 (COG2046)

Pathway or system: Cysteine biosynthesis.
